One subsystem of EMBL GEMs Saccharopolyspora rectivirgula DSM 43747, a genome-scale metabolic model of Saccharopolyspora rectivirgula DSM 43747: 10 reactions and 15 genes.
The model file names no subsystems; reactions are grouped by the subsystem or pathway that their identifiers have in BiGG, VMH, KEGG or MetaCyc, so a group may be only a fragment of its pathway.

1. Alanyl aminopeptidase (cys-gly), EC 3.4.13.18
   Cys-Gly + H2O -> L-Cysteine + Glycine  (cytosol)
   Genes: WP_029719493.1 or WP_029719947.1 or WP_029722794.1 or WP_037331657.1

2. Cysteine Desulfhydrase, EC 4.4.1.8
   L-Cysteine + H2O -> Hydrogen sulfide + Ammonium + Pyruvate  (cytosol)
   Genes: WP_029722556.1

3. Cysteine synthase, EC 2.5.1.65
   O-Acetyl-L-serine + Hydrogen sulfide -> Acetate + L-Cysteine + H+  (cytosol)
   Genes: WP_029719173.1 or WP_029721847.1 or WP_051387746.1

4. Cysteine desulfurase
   L-Cysteine -> L-Alanine + Sulfur  (cytosol)
   Genes: WP_037331657.1

5. Sulfate adenyltransferase, EC 2.7.7.4
   ATP + GTP + H2O + Sulfate -> Adenosine 5'-phosphosulfate + GDP + Phosphate + Diphosphate  (cytosol)
   Genes: WP_029719738.1 or (WP_029720109.1 and WP_029720110.1)

6. Adenylyl-sulfate kinase, EC 2.7.1.25
   Adenosine 5'-phosphosulfate + ATP -> ADP + H+ + 3'-Phosphoadenylyl sulfate  (cytosol)
   Genes: WP_029720109.1 and WP_029720110.1

7. Phosphoadenylyl-sulfate reductase (thioredoxin), EC 1.8.4.8
   3'-Phosphoadenylyl sulfate + Reduced thioredoxin -> 2 H+ + Adenosine 3',5'-bisphosphate + Sulfite + Oxidized thioredoxin  (cytosol)
   Genes: WP_029720111.1 or WP_029720876.1

8. 3',5'-bisphosphate nucleotidase, EC 3.1.3.7
   H2O + Adenosine 3',5'-bisphosphate -> AMP + Phosphate  (cytosol)

9. Serine O-acetyltransferase, EC 2.3.1.30
   Acetyl-CoA + L-Serine <-> O-Acetyl-L-serine + CoA  (cytosol)
   Genes: WP_029721874.1

10. O-acetyl-L-serine sulfhydrylase, EC 2.5.1.47
   O-Acetyl-L-serine + Thiosulfate -> Acetate + S-Sulfo-L-cysteine  (cytosol)
   Genes: WP_029721662.1

Genes: WP_029720109.1, WP_029720110.1, WP_029719493.1, WP_029719947.1, WP_029722794.1, WP_037331657.1, WP_029722556.1, WP_029719173.1, WP_029721847.1, WP_051387746.1, WP_029720111.1, WP_029720876.1, WP_029719738.1, WP_029721874.1, WP_029721662.1

Subsystem: Cysteine Metabolism